Glycerol degradation via glycerol kinase pathway in Pseudomonas poae

Class: Polyol metabolism. Proteins placed by automatic annotation (unreviewed entries).

Sub-pathway: sn-glycerol 3-phosphate from glycerol
Step 1 of 1: glycerol kinase (EC 2.7.1.30). Genes: glpK (CQZ99_09035, A0A2S9EVK4)
  glycerol + ATP = sn-glycerol 3-phosphate + ADP + H(+) [RHEA:21644]
